Lysine biosynthesis in Candidatus Minimicrobia vallesae

Genome GCF_018866205.1 (Other_Bacteria); 1 of 12 orthologous groups present.

- LysX, LysW-2-aminoadipate ligase (COG0189; EC 6.3.2.43): KOY49_RS04165 (WP_129631616.1, 305 aa)
Not found in this genome: MetL1 (COG0527), Asd (COG0136), DapA (COG0329), DapB (COG0289), DapD (COG2171), AbgB (COG1473), DapF (COG0253), LysA (COG0019), ARO8 (COG1167), Lys2b (COG3320), Saccharopine reductase (COG1748)
